Lipoprotein biosynthesis (diacylglyceryl transfer) in Aeoliella mucimassa

Class: Protein modification. Proteins placed by automatic annotation (unreviewed entries).

Member: phosphatidylglycerol--prolipoprotein diacylglyceryl transferase (EC 2.5.1.145). Genes: lgt (Pan181_04420, A0A518AHR6)
  L-cysteinyl-[prolipoprotein] + a 1,2-diacyl-sn-glycero-3-phospho-(1'-sn-glycerol) = an S-1,2-diacyl-sn-glyceryl-L-cysteinyl-[prolipoprotein] + sn-glycerol 1-phosphate + H(+) [RHEA:56712]
